Ergothioneine biosynthesis in Streptomyces vietnamensis

Class: Amino-acid biosynthesis. Proteins placed by automatic annotation (unreviewed entries).

Member: glutamate--cysteine ligase (EC 6.3.2.2). Genes: egtA (SVTN_34060, A0A0B5IFZ3)
  L-cysteine + L-glutamate + ATP = gamma-L-glutamyl-L-cysteine + ADP + phosphate + H(+) [RHEA:13285]
Member: L-histidine N(alpha)-methyltransferase (EC 2.1.1.44). Genes: egtD (SVTN_34045, A0A0B5I3B5)
  L-histidine + 3 S-adenosyl-L-methionine = hercynine + 3 S-adenosyl-L-homocysteine + 3 H(+) [RHEA:38471]
Member: gamma-glutamyl hercynylcysteine S-oxide synthase (EC 1.14.99.50). Genes: egtB (SVTN_34055, A0A0B5IDP9)
  gamma-L-glutamyl-L-cysteine + hercynine + O2 = gamma-L-glutamyl-hercynylcysteine S-oxide + H2O [RHEA:42672]
Member: gamma-glutamyl hercynylcysteine S-oxide hydrolase (EC 3.5.1.118). Genes: egtC (SVTN_34050, A0A0B5I7R3)
  gamma-L-glutamyl-hercynylcysteine S-oxide + H2O = S-(hercyn-2-yl)-L-cysteine S-oxide + L-glutamate [RHEA:42684]
